A KEGG organism pathway
Organism: Sulfitobacter pontiacus (Prokaryotes > Bacteria > Alphaproteobacteria > Sulfitobacter)
Genes are placed on KEGG's reference pathway by orthology. The organism may not use every step.
Only part of this genome's gene assignments is listed here.

[Reactions]
  UDP-glucose <=> UDP-glucuronate. UDP-glucose + H2O + 2 NAD+ <=> UDP-glucuronate + 2 NADH + 2 H+ (R00286, EC 1.1.1.22). Catalysed by UDPglucose 6-dehydrogenase: G6548_01340.
  D-Xylulose <=> D-Xylulose 5-phosphate. ATP + D-Xylulose <=> ADP + D-Xylulose 5-phosphate (R01639, EC 2.7.1.17). Catalysed by xylulokinase: xylB (G6548_01925).
  D-Glucose 1-phosphate => UDP-glucose. UTP + D-Glucose 1-phosphate <=> Diphosphate + UDP-glucose (R00289, EC 2.7.7.9). Catalysed by UTP--glucose-1-phosphate uridylyltransferase: galU (G6548_01570).
  D-Mannonate <=> 2-Dehydro-3-deoxy-D-gluconate. D-Mannonate <=> 2-Dehydro-3-deoxy-D-gluconate + H2O (R05606, EC 4.2.1.8). Catalysed by mannonate dehydratase: uxuA (G6548_15350).
  D-Xylonate <=> 2-Dehydro-3-deoxy-D-xylonate. D-Xylonate <=> 2-Dehydro-3-deoxy-D-xylonate + H2O (R02429, EC 4.2.1.82). Catalysed by xylonate dehydratase: G6548_01040.
  2,5-Dioxopentanoate => 2-Oxoglutarate. 2,5-Dioxopentanoate + NADP+ + H2O <=> 2-Oxoglutarate + NADPH + H+ (R00264, EC 1.2.1.26). Catalysed by 2,5-dioxopentanoate dehydrogenase: G6548_15370.
  D-Xylose <=> D-Xylulose (R01432, EC 5.3.1.5). Catalysed by xylose isomerase: xylA (G6548_01930).
  4-Deoxy-L-threo-hex-4-enopyranuronate <=> 5-Dehydro-4-deoxy-D-glucuronate (R13196, EC 4.2.99.25). Catalysed by unsaturated pyranuronate lyase: G6548_15380.
  D-Ribulose 5-phosphate <=> D-Xylulose 5-phosphate (R01529, EC 5.1.3.1). Catalysed by ribulose-phosphate 3-epimerase: G6548_05465.

This pathway is Pentose and glucuronate interconversions - Sulfitobacter pontiacus.
KEGG pathway spot00040
Class: Metabolism > Carbohydrate metabolism
